MapMan bin: Lipid metabolism > lipid degradation > phospholipase activities > phospholipase A2 activities
Species: Eragrostis curvula
Database: MapMan bin assignment (PLAZA 5.0)
Identifier: 5.7.2.2
Parent bin: Lipid metabolism > lipid degradation > phospholipase activities
Child terms with annotated genes: Lipid metabolism > lipid degradation > phospholipase activities > phospholipase A2 activities > phospholipase A2 (sPLA2) (6); Lipid metabolism > lipid degradation > phospholipase activities > phospholipase A2 activities > phospholipase A2 (pPLA2-I) (1); Lipid metabolism > lipid degradation > phospholipase activities > phospholipase A2 activities > phospholipase A2 (pPLA2-II) (41); Lipid metabolism > lipid degradation > phospholipase activities > phospholipase A2 activities > phospholipase A2 (pPLA2-III) (9)

Lipid metabolism > lipid degradation > phospholipase activities > phospholipase A2 activities > phospholipase A2 (sPLA2) (6):
EJB05_04942, EJB05_07272, EJB05_19063, EJB05_27175, EJB05_27197, EJB05_53729

Lipid metabolism > lipid degradation > phospholipase activities > phospholipase A2 activities > phospholipase A2 (pPLA2-I) (1):
EJB05_12229

Lipid metabolism > lipid degradation > phospholipase activities > phospholipase A2 activities > phospholipase A2 (pPLA2-II) (41):
EJB05_55230 EJB05_26655 EJB05_27360 EJB05_48694 EJB05_48703 EJB05_51383 EJB05_26659 EJB05_26675 EJB05_48687 EJB05_43349 EJB05_48700 EJB05_11237 EJB05_26670 EJB05_26555 EJB05_55231 EJB05_11230 EJB05_39077 EJB05_22925 EJB05_48702 EJB05_48686 EJB05_26676 EJB05_48689 EJB05_48704 EJB05_26660 EJB05_11228
EJB05_53103 EJB05_55237 EJB05_26677 EJB05_26668 EJB05_26788 EJB05_48701 EJB05_22960 EJB05_06234 EJB05_48705 EJB05_48688 EJB05_48691 EJB05_01212 EJB05_48699 EJB05_01211 EJB05_53105 EJB05_26669

Lipid metabolism > lipid degradation > phospholipase activities > phospholipase A2 activities > phospholipase A2 (pPLA2-III) (9):
EJB05_00386, EJB05_05481, EJB05_05483, EJB05_05486, EJB05_07309, EJB05_14644, EJB05_14653, EJB05_52230, EJB05_56276
